Pathway: Apoptosis - multiple species - Monodelphis domestica (gray short-tailed opossum)
KEGG pathway mdo04215
Organism: Monodelphis domestica (gray short-tailed opossum) (Eukaryotes > Animals > Mammals > Didelphimorphia)
Derived from the reference map by orthology, which does not show that the pathway is active here.
Class: Cellular Processes > Cell growth and death

Interactions and regulation (reference wiring, genes placed by orthology)
  TNFRSF1A activates FADD.
  FADD activates CASP18/CASP8.
  CASP18/CASP8 activates CASP7.
  BID/BCL2L11/BBC3 inhibits BCL2/BCL2L1.
  BCL2/BCL2L1 inhibits BAX and BAK1.
  DIABLO inhibits BIRC2 group (BIRC2, XIAP, BIRC5, 100010741 [BIRC2_3]).
  BIRC2 group inhibits CASP9, CASP7 and CASP3/654275 [CASP3].
  CASP9 activates CASP7 and CASP3/654275 [CASP3].
  HTRA2 inhibits BIRC2 group.
  C2H17orf47 inhibits BIRC2 group.
  CYCS/100026811 [CYC] activates APAF1.
  APAF1 activates CASP9.
  MAPK9/MAPK10 indirectly activates APAF1.
  BIRC7 inhibits CASP7.
  NGFR/100024870 [NGFR] activates FADD.
  BCL2L1 inhibits BAK1.

Genes
  APAF1 (100013051): apoptotic peptidase activating factor 1 [K02084]
  BAX (100030412): BCL2 associated X, apoptosis regulator [K02159]
  BCL2 (100016570): BCL2, apoptosis regulator [K02161]
  CASP3 (654273): caspase 3 [K02187; EC 3.4.22.56]
  654275: caspase-3-like protein 2 [K02187; EC 3.4.22.56]
  FADD (100031941): Fas associated via death domain [K02373]
  BOK (100014090): Bcl-2-related ovarian killer protein [K02561]
  NGFR (100021774): nerve growth factor receptor [K02583]
  100024870: tumor necrosis factor receptor superfamily member 16-like [K02583]
  TNFRSF1A (103104450): TNF receptor superfamily member 1A [K03158]
  CASP7 (100027500): caspase 7 [K04397; EC 3.4.22.60]
  CASP18 (100017025): caspase-18 [K04398; EC 3.4.22.61]
  CASP8 (100617599): caspase-8 [K04398; EC 3.4.22.61]
  CASP9 (100027338): caspase 9 [K04399; EC 3.4.22.62]
  MAPK9 (100028089): mitogen-activated protein kinase 9 [K04440; EC 2.7.11.24]
  MAPK10 (100618895): mitogen-activated protein kinase 10 [K04440; EC 2.7.11.24]
  BCL2L1 (100010654): BCL2 like 1 [K04570]
  XIAP (100016651): X-linked inhibitor of apoptosis [K04725; EC 2.3.2.27]
  BID (100021895): BH3 interacting domain death agonist [K04726]
  BECN1 (100010612): beclin 1 [K08334]
  HTRA2 (100025882): HtrA serine peptidase 2 [K08669; EC 3.4.21.108]
  BIRC5 (100031079): baculoviral IAP repeat containing 5 [K08731]
  CYCS (100010620): cytochrome c [K08738]
  100026811: cytochrome c, testis-specific-like [K08738]
  BBC3 (100020711): BCL2 binding component 3 [K10132]
  DIABLO (100022080): diablo IAP-binding mitochondrial protein [K10522]
  BIRC6 (100027051): baculoviral IAP repeat containing 6 [K10586; EC 2.3.2.23]
  BAK1 (100027503): BCL2 antagonist/killer 1 [K14021]
  100010741: baculoviral IAP repeat-containing protein 2-like [K16060]
  BIRC2 (100010782): baculoviral IAP repeat-containing protein 2 [K16060]
  BIRC7 (100025295): baculoviral IAP repeat containing 7 [K16061]
  BCL2L11 (100033215): BCL2 like 11 [K16341]
  C2H17orf47 (100012173): uncharacterized protein C17orf47 homolog [K16943]
